Fatty acid biosynthesis in Staphylococcus epidermidis RP62A

Class: Lipid metabolism. Proteins placed by automatic annotation (unreviewed entries).

Member: beta-ketoacyl-[acyl-carrier-protein] synthase I (EC 2.3.1.41); beta-ketoacyl-[acyl-carrier-protein] synthase II (EC 2.3.1.179). Genes: fabF (SERP0568, Q5HQI1)
  a fatty acyl-[ACP] + malonyl-[ACP] + H(+) = a 3-oxoacyl-[ACP] + holo-[ACP] + CO2 [RHEA:22836]
  (9Z)-hexadecenoyl-[ACP] + malonyl-[ACP] + H(+) = 3-oxo-(11Z)-octadecenoyl-[ACP] + holo-[ACP] + CO2 [RHEA:55040]
Member: [acyl-carrier-protein] S-malonyltransferase (EC 2.3.1.39). Genes: fabD (SERP0796, Q5HPW1)
  holo-[ACP] + malonyl-CoA = malonyl-[ACP] + CoA [RHEA:41792]
Other members. Genes: accB (SERP1088, Q5HP25)
